Phosphatidylglycerol biosynthesis in Gallibacterium genomosp. 3

Class: Phospholipid metabolism. Proteins placed by automatic annotation (unreviewed entries).

Sub-pathway: phosphatidylglycerol from CDP-diacylglycerol
Step 2 of 2: phosphatidylglycerophosphatase (EC 3.1.3.27). Genes: QV01_00830 (A0A1A7NUC7)
  a 1,2-diacyl-sn-glycero-3-phospho-(1'-sn-glycero-3'-phosphate) + H2O = a 1,2-diacyl-sn-glycero-3-phospho-(1'-sn-glycerol) + phosphate [RHEA:33751]
